adenosylcobalamin salvage from cobalamin

Organism: Ruegeria pomeroyi DSS-3
Source: RPOM246200Cyc 24.0 (computationally predicted pathway/genome database)

Reactions in order:
1. ATP + cob(I)alamin => adenosylcobalamin + triphosphate (EC 2.5.1.17; COBALADENOSYLTRANS-RXN)
   enzyme: cob(I)yrinic acid a,c-diamide adenosyltransferase, encoded by SPO_RS03645, SPO_RS01335

Genes (2): SPO_RS03645, SPO_RS01335

Identifier: PWY-6268
Synonyms: vitamin B12 biosynthesis
Pathway class: Cobinamide Salvage
Evidence: computational
